Myo-inositol biosynthesis in Botryotinia calthae

Class: Polyol metabolism. Proteins placed by automatic annotation (unreviewed entries).

Sub-pathway: myo-inositol from D-glucose 6-phosphate
Step 1 of 2: inositol-3-phosphate synthase (EC 5.5.1.4). Genes: BOTCAL_0050g00030 (A0A4Y8DB49)
  D-glucose 6-phosphate = 1D-myo-inositol 3-phosphate [RHEA:10716]
Step 2 of 2: inositol-phosphate phosphatase (EC 3.1.3.25). Genes: BOTCAL_0029g00180 (A0A4Y8DFV1), BOTCAL_0022g00370 (A0A4Y8DGW6)
  a myo-inositol phosphate + H2O = myo-inositol + phosphate [RHEA:24056]
